Organism: Homo sapiens
Evidence: text mining, prediction, high-throughput screens or automatic expansion of pathway diagrams; not curated as such by hand

Text-mined or predicted regulation:
- E2F1 (Transcription factor E2F1) regulates transcription of [this gene product] [PAZAR, DoRothEA confidence D; PMID 21310950]
- TAL1 (T-cell acute lymphocytic leukemia protein 1) regulates transcription of [this gene product] [PAZAR, DoRothEA confidence D; PMID 21795385]
- Transcription factors without a cited paper, each regulates transcription of [this gene product]: CEBPA, CTCF, EGR1, ETS1, FOS, GATA3, HNF4A, STAT1 [PAZAR, DoRothEA confidence D]; KMT2B [ReMap, DoRothEA confidence D]

Target: CNR2
Identifier: P34972
Protein name: Cannabinoid receptor 2